Clusters of the STRING functional association network
Organism: Planococcus rifietoensis
Each line gives the genes, then the name.

rsgA (Ribosome biogenesis GTPase RsgA); ALS75660.1 (Alkaline phosphatase); ALS76837.1 (Hypothetical protein); gmk (Guanylate kinase); priA (Primosomal protein N); def-2 (Peptide deformylase); fmt (methionyl-tRNA formyltransferase); ALS76844.1 (16S rRNA methyltransferase); ALS76845.1 (Protein phosphatase); ALS76846.1 (Serine/threonine protein kinase); rsgA-2 (GTPase RsgA); ALS76849.1 (Thiamine pyrophosphokinase) -> Mixed, incl. Thiamine metabolism, and NusB family
ALS74634.1 (Peptide ABC transporter permease); ALS74635.1 (Peptide ABC transporter permease); ALS74636.1 (Peptide ABC transporter substrate-binding protein); ALS74637.1 (Dipeptide/oligopeptide/nickel ABC transporter ATP-binding protein); ALS74638.1 (Peptide ABC transporter ATP-binding protein); ALS74864.1 (Peptide ABC transporter substrate-binding protein); ALS76997.1 (Peptide ABC transporter substrate-binding protein); ALS75622.1 (Hypothetical protein); ALS75623.1 (Peptide ABC transporter); ALS75624.1 (Peptide ABC transporter permease); ALS75625.1 (Peptide ABC transporter ATP-binding protein); ALS75626.1 (Peptide ABC transporter substrate-binding protein); ALS75640.1 (ABC transporter substrate-binding protein); ALS75641.1 (Nickel ABC transporter permease subunit NikB); nikC (Nickel ABC transporter permease subunit NikC); ALS75643.1 (Dipeptide/oligopeptide/nickel ABC transporter ATP-binding protein); ALS75644.1 (Dipeptide/oligopeptide/nickel ABC transporter ATP-binding protein); ALS75645.1 (MATE family efflux transporter); ALS75864.1 (Nickel ABC transporter substrate-binding protein); ALS75865.1 (Nickel ABC transporter permease subunit NikB); nikC-2 (Nickel ABC transporter permease subunit NikC); ALS75867.1 (Nickel import ATP-binding protein NikD); ALS75868.1 (Nickel import ATP-binding protein NikE); ALS75869.1 (GNAT family acetyltransferase); ALS75919.1 (Peptide ABC transporter permease); ALS75920.1 (Diguanylate cyclase); ALS75921.1 (ABC transporter substrate-binding protein); ALS75922.1 (Peptide ABC transporter ATP-binding protein); ALS75923.1 (Peptide ABC transporter substrate-binding protein); AUC31_13805 (Peptide ABC transporter permease); ALS76278.1 (Aminopeptidase); ALS76279.1 (Peptide ABC transporter permease); ALS76280.1 (Diguanylate cyclase); ALS77107.1 (Peptide ABC transporter ATP-binding protein); ALS76281.1 (Oligopeptide ABC transporter substrate-binding protein); ALS76282.1 (LD-carboxypeptidase); ALS76283.1 (Dipeptide epimerase); ALS76284.1 (Polysugar degrading enzyme); ALS76285.1 (Peptide ABC transporter ATP-binding protein); ALS76286.1 (Hypothetical protein); ALS76475.1 (Peptide ABC transporter permease); ALS76476.1 (Diguanylate cyclase); ALS76477.1 (Peptide ABC transporter ATP-binding protein); ALS76478.1 (Peptide ABC transporter ATP-binding protein); ALS76479.1 (ABC transporter substrate-binding protein); ALS76683.1 (Peptide ABC transporter ATP-binding protein); ALS76684.1 (Peptide ABC transporter substrate-binding protein); ALS76685.1 (Peptide ABC transporter substrate-binding protein); ALS76686.1 (Peptide ABC transporter permease); ALS76687.1 (Peptide ABC transporter permease); ALS76690.1 (Peptide ABC transporter substrate-binding protein); ALS76691.1 (Peptide ABC transporter permease); ALS76692.1 (Peptide ABC transporter permease); ALS76693.1 (Peptide ABC transporter ATP-binding protein); ALS76694.1 (Peptide ABC transporter ATP-binding protein) -> Quorum sensing, and Peptide transport
ALS74634.1 (Peptide ABC transporter permease); ALS74635.1 (Peptide ABC transporter permease); ALS74636.1 (Peptide ABC transporter substrate-binding protein); ALS74637.1 (Dipeptide/oligopeptide/nickel ABC transporter ATP-binding protein); ALS74638.1 (Peptide ABC transporter ATP-binding protein); ALS74864.1 (Peptide ABC transporter substrate-binding protein); ALS76997.1 (Peptide ABC transporter substrate-binding protein); ALS75622.1 (Hypothetical protein); ALS75623.1 (Peptide ABC transporter); ALS75624.1 (Peptide ABC transporter permease); ALS75625.1 (Peptide ABC transporter ATP-binding protein); ALS75626.1 (Peptide ABC transporter substrate-binding protein); ALS75640.1 (ABC transporter substrate-binding protein); ALS75641.1 (Nickel ABC transporter permease subunit NikB); nikC (Nickel ABC transporter permease subunit NikC); ALS75643.1 (Dipeptide/oligopeptide/nickel ABC transporter ATP-binding protein); ALS75644.1 (Dipeptide/oligopeptide/nickel ABC transporter ATP-binding protein); ALS75645.1 (MATE family efflux transporter); ALS75864.1 (Nickel ABC transporter substrate-binding protein); ALS75865.1 (Nickel ABC transporter permease subunit NikB); nikC-2 (Nickel ABC transporter permease subunit NikC); ALS75867.1 (Nickel import ATP-binding protein NikD); ALS75868.1 (Nickel import ATP-binding protein NikE); ALS75869.1 (GNAT family acetyltransferase); ALS75919.1 (Peptide ABC transporter permease); ALS75920.1 (Diguanylate cyclase); ALS75921.1 (ABC transporter substrate-binding protein); ALS75922.1 (Peptide ABC transporter ATP-binding protein); ALS75923.1 (Peptide ABC transporter substrate-binding protein); AUC31_13805 (Peptide ABC transporter permease); ALS76278.1 (Aminopeptidase); ALS76279.1 (Peptide ABC transporter permease); ALS76280.1 (Diguanylate cyclase); ALS77107.1 (Peptide ABC transporter ATP-binding protein); ALS76281.1 (Oligopeptide ABC transporter substrate-binding protein); ALS76475.1 (Peptide ABC transporter permease); ALS76476.1 (Diguanylate cyclase); ALS76477.1 (Peptide ABC transporter ATP-binding protein); ALS76478.1 (Peptide ABC transporter ATP-binding protein); ALS76479.1 (ABC transporter substrate-binding protein); ALS76683.1 (Peptide ABC transporter ATP-binding protein); ALS76684.1 (Peptide ABC transporter substrate-binding protein); ALS76685.1 (Peptide ABC transporter substrate-binding protein); ALS76686.1 (Peptide ABC transporter permease); ALS76687.1 (Peptide ABC transporter permease); ALS76690.1 (Peptide ABC transporter substrate-binding protein); ALS76691.1 (Peptide ABC transporter permease); ALS76692.1 (Peptide ABC transporter permease); ALS76693.1 (Peptide ABC transporter ATP-binding protein); ALS76694.1 (Peptide ABC transporter ATP-binding protein) -> Quorum sensing, and Peptide transport
ALS76997.1 (Peptide ABC transporter substrate-binding protein); ALS75622.1 (Hypothetical protein); ALS75623.1 (Peptide ABC transporter); ALS75624.1 (Peptide ABC transporter permease); ALS75625.1 (Peptide ABC transporter ATP-binding protein); ALS75626.1 (Peptide ABC transporter substrate-binding protein); ALS76278.1 (Aminopeptidase); ALS76279.1 (Peptide ABC transporter permease); ALS76280.1 (Diguanylate cyclase); ALS77107.1 (Peptide ABC transporter ATP-binding protein); ALS76281.1 (Oligopeptide ABC transporter substrate-binding protein); ALS76475.1 (Peptide ABC transporter permease); ALS76476.1 (Diguanylate cyclase); ALS76477.1 (Peptide ABC transporter ATP-binding protein); ALS76478.1 (Peptide ABC transporter ATP-binding protein); ALS76479.1 (ABC transporter substrate-binding protein); ALS76683.1 (Peptide ABC transporter ATP-binding protein); ALS76684.1 (Peptide ABC transporter substrate-binding protein); ALS76685.1 (Peptide ABC transporter substrate-binding protein); ALS76686.1 (Peptide ABC transporter permease); ALS76687.1 (Peptide ABC transporter permease); ALS76690.1 (Peptide ABC transporter substrate-binding protein); ALS76691.1 (Peptide ABC transporter permease); ALS76692.1 (Peptide ABC transporter permease); ALS76693.1 (Peptide ABC transporter ATP-binding protein); ALS76694.1 (Peptide ABC transporter ATP-binding protein) -> beta-Lactam resistance, and Nickel cation transmembrane transporter activity
ALS76997.1 (Peptide ABC transporter substrate-binding protein); ALS75622.1 (Hypothetical protein); ALS75623.1 (Peptide ABC transporter); ALS75624.1 (Peptide ABC transporter permease); ALS75625.1 (Peptide ABC transporter ATP-binding protein); ALS75626.1 (Peptide ABC transporter substrate-binding protein); ALS76475.1 (Peptide ABC transporter permease); ALS76476.1 (Diguanylate cyclase); ALS76477.1 (Peptide ABC transporter ATP-binding protein); ALS76478.1 (Peptide ABC transporter ATP-binding protein); ALS76479.1 (ABC transporter substrate-binding protein); ALS76683.1 (Peptide ABC transporter ATP-binding protein); ALS76684.1 (Peptide ABC transporter substrate-binding protein); ALS76685.1 (Peptide ABC transporter substrate-binding protein); ALS76686.1 (Peptide ABC transporter permease); ALS76687.1 (Peptide ABC transporter permease); ALS76690.1 (Peptide ABC transporter substrate-binding protein); ALS76691.1 (Peptide ABC transporter permease); ALS76692.1 (Peptide ABC transporter permease); ALS76693.1 (Peptide ABC transporter ATP-binding protein); ALS76694.1 (Peptide ABC transporter ATP-binding protein) -> beta-Lactam resistance, and Nickel cation transmembrane transporter activity
ALS76997.1 (Peptide ABC transporter substrate-binding protein); ALS75622.1 (Hypothetical protein); ALS75623.1 (Peptide ABC transporter); ALS75624.1 (Peptide ABC transporter permease); ALS75625.1 (Peptide ABC transporter ATP-binding protein); ALS75626.1 (Peptide ABC transporter substrate-binding protein); ALS76475.1 (Peptide ABC transporter permease); ALS76476.1 (Diguanylate cyclase); ALS76477.1 (Peptide ABC transporter ATP-binding protein); ALS76478.1 (Peptide ABC transporter ATP-binding protein); ALS76479.1 (ABC transporter substrate-binding protein); ALS76690.1 (Peptide ABC transporter substrate-binding protein); ALS76691.1 (Peptide ABC transporter permease); ALS76692.1 (Peptide ABC transporter permease); ALS76693.1 (Peptide ABC transporter ATP-binding protein); ALS76694.1 (Peptide ABC transporter ATP-binding protein) -> beta-Lactam resistance, and Nickel cation transmembrane transporter activity
ALS76997.1 (Peptide ABC transporter substrate-binding protein); ALS76475.1 (Peptide ABC transporter permease); ALS76476.1 (Diguanylate cyclase); ALS76477.1 (Peptide ABC transporter ATP-binding protein); ALS76478.1 (Peptide ABC transporter ATP-binding protein); ALS76479.1 (ABC transporter substrate-binding protein); ALS76690.1 (Peptide ABC transporter substrate-binding protein); ALS76691.1 (Peptide ABC transporter permease); ALS76692.1 (Peptide ABC transporter permease); ALS76693.1 (Peptide ABC transporter ATP-binding protein); ALS76694.1 (Peptide ABC transporter ATP-binding protein) -> beta-Lactam resistance
ALS76690.1 (Peptide ABC transporter substrate-binding protein); ALS76691.1 (Peptide ABC transporter permease); ALS76692.1 (Peptide ABC transporter permease); ALS76693.1 (Peptide ABC transporter ATP-binding protein); ALS76694.1 (Peptide ABC transporter ATP-binding protein) -> beta-Lactam resistance
ALS76475.1 (Peptide ABC transporter permease); ALS76476.1 (Diguanylate cyclase); ALS76477.1 (Peptide ABC transporter ATP-binding protein); ALS76478.1 (Peptide ABC transporter ATP-binding protein); ALS76479.1 (ABC transporter substrate-binding protein) -> beta-Lactam resistance, and N-terminal TM domain of oligopeptide transport permease C
priA (Primosomal protein N); def-2 (Peptide deformylase); fmt (methionyl-tRNA formyltransferase); ALS76844.1 (16S rRNA methyltransferase); ALS76845.1 (Protein phosphatase); ALS76846.1 (Serine/threonine protein kinase) -> Mixed, incl. NusB family, and PASTA domain
ALS75622.1 (Hypothetical protein); ALS75623.1 (Peptide ABC transporter); ALS75624.1 (Peptide ABC transporter permease); ALS75625.1 (Peptide ABC transporter ATP-binding protein); ALS75626.1 (Peptide ABC transporter substrate-binding protein) -> Oligopeptide/dipeptide transporter, C-terminal region, and Nickel cation transmembrane transporter activity
ALS76683.1 (Peptide ABC transporter ATP-binding protein); ALS76684.1 (Peptide ABC transporter substrate-binding protein); ALS76685.1 (Peptide ABC transporter substrate-binding protein); ALS76686.1 (Peptide ABC transporter permease); ALS76687.1 (Peptide ABC transporter permease) -> Oligopeptide/dipeptide ABC transporter, C-terminal, and N-terminal TM domain of oligopeptide transport permease C
ALS76278.1 (Aminopeptidase); ALS76279.1 (Peptide ABC transporter permease); ALS76280.1 (Diguanylate cyclase); ALS77107.1 (Peptide ABC transporter ATP-binding protein); ALS76281.1 (Oligopeptide ABC transporter substrate-binding protein) -> Mixed, incl. D-aminopeptidase, and Solute-binding protein family 5, conserved site
ALS74634.1 (Peptide ABC transporter permease); ALS74635.1 (Peptide ABC transporter permease); ALS74636.1 (Peptide ABC transporter substrate-binding protein); ALS74637.1 (Dipeptide/oligopeptide/nickel ABC transporter ATP-binding protein); ALS74638.1 (Peptide ABC transporter ATP-binding protein); ALS74864.1 (Peptide ABC transporter substrate-binding protein); ALS75640.1 (ABC transporter substrate-binding protein); ALS75641.1 (Nickel ABC transporter permease subunit NikB); nikC (Nickel ABC transporter permease subunit NikC); ALS75643.1 (Dipeptide/oligopeptide/nickel ABC transporter ATP-binding protein); ALS75644.1 (Dipeptide/oligopeptide/nickel ABC transporter ATP-binding protein); ALS75645.1 (MATE family efflux transporter); ALS75864.1 (Nickel ABC transporter substrate-binding protein); ALS75865.1 (Nickel ABC transporter permease subunit NikB); nikC-2 (Nickel ABC transporter permease subunit NikC); ALS75867.1 (Nickel import ATP-binding protein NikD); ALS75868.1 (Nickel import ATP-binding protein NikE); ALS75869.1 (GNAT family acetyltransferase); ALS75919.1 (Peptide ABC transporter permease); ALS75920.1 (Diguanylate cyclase); ALS75921.1 (ABC transporter substrate-binding protein); ALS75922.1 (Peptide ABC transporter ATP-binding protein); ALS75923.1 (Peptide ABC transporter substrate-binding protein); AUC31_13805 (Peptide ABC transporter permease) -> Nickel cation transmembrane transporter activity, and Peptide transport
ALS74634.1 (Peptide ABC transporter permease); ALS74635.1 (Peptide ABC transporter permease); ALS74636.1 (Peptide ABC transporter substrate-binding protein); ALS74637.1 (Dipeptide/oligopeptide/nickel ABC transporter ATP-binding protein); ALS74638.1 (Peptide ABC transporter ATP-binding protein); ALS74864.1 (Peptide ABC transporter substrate-binding protein); ALS75864.1 (Nickel ABC transporter substrate-binding protein); ALS75865.1 (Nickel ABC transporter permease subunit NikB); nikC-2 (Nickel ABC transporter permease subunit NikC); ALS75867.1 (Nickel import ATP-binding protein NikD); ALS75868.1 (Nickel import ATP-binding protein NikE); ALS75869.1 (GNAT family acetyltransferase); ALS75919.1 (Peptide ABC transporter permease); ALS75920.1 (Diguanylate cyclase); ALS75921.1 (ABC transporter substrate-binding protein); ALS75922.1 (Peptide ABC transporter ATP-binding protein); ALS75923.1 (Peptide ABC transporter substrate-binding protein); AUC31_13805 (Peptide ABC transporter permease) -> Nickel cation transmembrane transporter activity, and Peptide transport
ALS74634.1 (Peptide ABC transporter permease); ALS74635.1 (Peptide ABC transporter permease); ALS74636.1 (Peptide ABC transporter substrate-binding protein); ALS74637.1 (Dipeptide/oligopeptide/nickel ABC transporter ATP-binding protein); ALS74638.1 (Peptide ABC transporter ATP-binding protein); ALS74864.1 (Peptide ABC transporter substrate-binding protein); ALS75919.1 (Peptide ABC transporter permease); ALS75920.1 (Diguanylate cyclase); ALS75921.1 (ABC transporter substrate-binding protein); ALS75922.1 (Peptide ABC transporter ATP-binding protein); ALS75923.1 (Peptide ABC transporter substrate-binding protein); AUC31_13805 (Peptide ABC transporter permease) -> Oligopeptide/dipeptide ABC transporter, C-terminal, and Nickel cation transmembrane transporter activity
ALS74634.1 (Peptide ABC transporter permease); ALS74635.1 (Peptide ABC transporter permease); ALS74636.1 (Peptide ABC transporter substrate-binding protein); ALS74637.1 (Dipeptide/oligopeptide/nickel ABC transporter ATP-binding protein); ALS74638.1 (Peptide ABC transporter ATP-binding protein) -> Oligopeptide/dipeptide ABC transporter, C-terminal, and N-terminal TM domain of oligopeptide transport permease C
ALS75919.1 (Peptide ABC transporter permease); ALS75920.1 (Diguanylate cyclase); ALS75921.1 (ABC transporter substrate-binding protein); ALS75922.1 (Peptide ABC transporter ATP-binding protein); ALS75923.1 (Peptide ABC transporter substrate-binding protein) -> Oligopeptide/dipeptide ABC transporter, C-terminal, and N-terminal TM domain of oligopeptide transport permease C
ALS75864.1 (Nickel ABC transporter substrate-binding protein); ALS75865.1 (Nickel ABC transporter permease subunit NikB); nikC-2 (Nickel ABC transporter permease subunit NikC); ALS75867.1 (Nickel import ATP-binding protein NikD); ALS75868.1 (Nickel import ATP-binding protein NikE) -> Mixed, incl. Solute-binding protein family 5, conserved site, and N-terminal TM domain of oligopeptide transport permease C
ALS75640.1 (ABC transporter substrate-binding protein); ALS75641.1 (Nickel ABC transporter permease subunit NikB); nikC (Nickel ABC transporter permease subunit NikC); ALS75643.1 (Dipeptide/oligopeptide/nickel ABC transporter ATP-binding protein); ALS75644.1 (Dipeptide/oligopeptide/nickel ABC transporter ATP-binding protein) -> Nickel cation transmembrane transporter activity, and Oligopeptide/dipeptide transporter, C-terminal region
ALS76282.1 (LD-carboxypeptidase); ALS76283.1 (Dipeptide epimerase); ALS76284.1 (Polysugar degrading enzyme); ALS76285.1 (Peptide ABC transporter ATP-binding protein); ALS76286.1 (Hypothetical protein) -> Mixed, incl. Dipeptide epimerase, and NlpC/P60 family
ALS75632.1 (Hypothetical protein); ALS75633.1 (Hypothetical protein); ALS75634.1 (Peptide ABC transporter substrate-binding protein); ALS75635.1 (Endoglucanase); ALS75636.1 (Hypothetical protein); ALS75637.1 (Fe3+ hydroxamate ABC transporter substrate-binding protein) -> Mixed, incl. Membrane organization, and Peptidase M42, domain 2
ALS75225.1 (Peptide ABC transporter ATP-binding protein); ALS75226.1 (Nickel transporter); ALS75227.1 (Glutamine ABC transporter substrate-binding protein); ALS75228.1 (Hypothetical protein); ALS75229.1 (Hypothetical protein); ALS75230.1 (Hypothetical protein); ALS75231.1 (Hypothetical protein); ALS75232.1 (Hypothetical protein); ALS75233.1 (Hemolysin); ALS75344.1 (Amino acid ABC transporter substrate-binding protein); ALS75617.1 (Amino acid ABC transporter substrate-binding protein); ALS75618.1 (Amino acid ABC transporter permease); glnQ (Similar to ATP-binding component of ABC transporters); ALS76010.1 (ABC transporter substrate-binding protein); ALS76011.1 (Cystine transporter permease); ALS76012.1 (Polar amino acid ABC transporter ATP-binding protein); ALS76193.1 (Ectoine/hydroxyectoine ABC transporter ATP-binding protein EhuA); ALS76194.1 (Cysteine ABC transporter permease); ALS76195.1 (Amino acid ABC transporter substrate-binding protein); ALS76423.1 (Hypothetical protein); ALS76424.1 (Hypothetical protein); ALS76425.1 (Amino acid ABC transporter ATP-binding protein); ALS76426.1 (Hypothetical protein); ALS76427.1 (Hypothetical protein); ALS76428.1 (Hypothetical protein); ALS76429.1 (Hypothetical protein); ALS76607.1 (Peptide ABC transporter ATP-binding protein); ALS76608.1 (Arginine ABC transporter permease); ALS77119.1 (ABC transporter substrate-binding protein); ALS76835.1 (Cysteine ABC transporter permease); ALS77126.1 (Amino acid ABC transporter substrate-binding protein) -> Amino acid transport, and Ligand-gated channel activity
ALS75225.1 (Peptide ABC transporter ATP-binding protein); ALS75226.1 (Nickel transporter); ALS75227.1 (Glutamine ABC transporter substrate-binding protein); ALS75344.1 (Amino acid ABC transporter substrate-binding protein); ALS75617.1 (Amino acid ABC transporter substrate-binding protein); ALS75618.1 (Amino acid ABC transporter permease); glnQ (Similar to ATP-binding component of ABC transporters); ALS76010.1 (ABC transporter substrate-binding protein); ALS76011.1 (Cystine transporter permease); ALS76012.1 (Polar amino acid ABC transporter ATP-binding protein); ALS76193.1 (Ectoine/hydroxyectoine ABC transporter ATP-binding protein EhuA); ALS76194.1 (Cysteine ABC transporter permease); ALS76195.1 (Amino acid ABC transporter substrate-binding protein); ALS76425.1 (Amino acid ABC transporter ATP-binding protein); ALS76426.1 (Hypothetical protein); ALS76428.1 (Hypothetical protein); ALS76429.1 (Hypothetical protein); ALS76607.1 (Peptide ABC transporter ATP-binding protein); ALS76608.1 (Arginine ABC transporter permease); ALS77119.1 (ABC transporter substrate-binding protein); ALS76835.1 (Cysteine ABC transporter permease); ALS77126.1 (Amino acid ABC transporter substrate-binding protein) -> ABC transporter membrane protein permease protein ArtM/GltK/GlnP/TcyL/YhdX-like, and Solute-binding protein family 3/N-terminal domain of MltF
ALS75225.1 (Peptide ABC transporter ATP-binding protein); ALS75226.1 (Nickel transporter); ALS75227.1 (Glutamine ABC transporter substrate-binding protein); ALS75344.1 (Amino acid ABC transporter substrate-binding protein); ALS76010.1 (ABC transporter substrate-binding protein); ALS76011.1 (Cystine transporter permease); ALS76012.1 (Polar amino acid ABC transporter ATP-binding protein); ALS76193.1 (Ectoine/hydroxyectoine ABC transporter ATP-binding protein EhuA); ALS76194.1 (Cysteine ABC transporter permease); ALS76195.1 (Amino acid ABC transporter substrate-binding protein); ALS76607.1 (Peptide ABC transporter ATP-binding protein); ALS76608.1 (Arginine ABC transporter permease); ALS77119.1 (ABC transporter substrate-binding protein); ALS76835.1 (Cysteine ABC transporter permease); ALS77126.1 (Amino acid ABC transporter substrate-binding protein) -> Ligand-gated channel activity, and Amino acid ABC transporter, permease protein, 3-TM domain
ALS75225.1 (Peptide ABC transporter ATP-binding protein); ALS75226.1 (Nickel transporter); ALS75227.1 (Glutamine ABC transporter substrate-binding protein); ALS76607.1 (Peptide ABC transporter ATP-binding protein); ALS76608.1 (Arginine ABC transporter permease); ALS77119.1 (ABC transporter substrate-binding protein) -> Ionotropic glutamate receptor, C-terminal, and ABC-type amino acid transport system, ATPase component, HisP-type
ALS76193.1 (Ectoine/hydroxyectoine ABC transporter ATP-binding protein EhuA); ALS76194.1 (Cysteine ABC transporter permease); ALS76195.1 (Amino acid ABC transporter substrate-binding protein); ALS76835.1 (Cysteine ABC transporter permease); ALS77126.1 (Amino acid ABC transporter substrate-binding protein) -> Solute-binding protein family 3, conserved site, and Amino acid ABC transporter, permease protein, 3-TM domain
ALS75617.1 (Amino acid ABC transporter substrate-binding protein); ALS75618.1 (Amino acid ABC transporter permease); glnQ (Similar to ATP-binding component of ABC transporters); ALS76425.1 (Amino acid ABC transporter ATP-binding protein); ALS76428.1 (Hypothetical protein); ALS76429.1 (Hypothetical protein) -> ABC transporter membrane protein permease protein ArtM/GltK/GlnP/TcyL/YhdX-like, and ABC-type amino acid transport system, ATPase component, HisP-type
ALS75228.1 (Hypothetical protein); ALS75229.1 (Hypothetical protein); ALS75230.1 (Hypothetical protein); ALS75231.1 (Hypothetical protein); ALS75232.1 (Hypothetical protein); ALS75233.1 (Hemolysin) -> Mixed, incl. Molecular transducer activity, and Protein deglycase activity
ALS73919.1 (Transposase); ALS73920.1 (Hypothetical protein); ALS73921.1 (Hypothetical protein); ALS73922.1 (Hypothetical protein); ALS73923.1 (Hypothetical protein); ALS73924.1 (Hypothetical protein); selO (Hypothetical protein); ALS74350.1 (DNA-binding protein); ALS74351.1 (Hypothetical protein); ALS76965.1 (XRE family transcriptional regulator); ALS74741.1 (Voltage-gated sodium channel); ALS74750.1 (Hypothetical protein); ALS74751.1 (MFS transporter); ALS74752.1 (Hypothetical protein); ALS75236.1 (4-hydroxybutyrate CoA-transferase); ALS75237.1 (Hypothetical protein); ALS75240.1 (Transcriptional regulator); ALS75241.1 (Hypothetical protein); ALS75906.1 (Hypothetical protein); ALS75907.1 (Hypothetical protein) -> Mostly uncharacterized, incl. Ion channel, and YusW-like protein
selO (Hypothetical protein); ALS74350.1 (DNA-binding protein); ALS74351.1 (Hypothetical protein); ALS76965.1 (XRE family transcriptional regulator); ALS74741.1 (Voltage-gated sodium channel); ALS74750.1 (Hypothetical protein); ALS74751.1 (MFS transporter); ALS74752.1 (Hypothetical protein); ALS75236.1 (4-hydroxybutyrate CoA-transferase); ALS75237.1 (Hypothetical protein); ALS75240.1 (Transcriptional regulator); ALS75241.1 (Hypothetical protein); ALS75906.1 (Hypothetical protein); ALS75907.1 (Hypothetical protein) -> Mostly uncharacterized, incl. Ion channel, and YusW-like protein
